Protein glycosylation in Geodermatophilus normandii

Class: Protein modification. Proteins placed by automatic annotation (unreviewed entries).

Other members. Genes: JD79_00555 (A0A317QGJ8)
